Phosphatidylglycerol biosynthesis in Achromobacter animicus

Class: Phospholipid metabolism. Proteins placed by automatic annotation (unreviewed entries).

Sub-pathway: phosphatidylglycerol from CDP-diacylglycerol
Step 2 of 2: phosphatidylglycerophosphatase (EC 3.1.3.27). Genes: pgpA (LMG26690_01603, A0A6S6ZKX4)
  a 1,2-diacyl-sn-glycero-3-phospho-(1'-sn-glycero-3'-phosphate) + H2O = a 1,2-diacyl-sn-glycero-3-phospho-(1'-sn-glycerol) + phosphate [RHEA:33751]
